One subsystem of EMBL GEMs Janibacter terrae NBRC 107853, a genome-scale metabolic model of Janibacter terrae NBRC 107853: 49 reactions and 28 genes.
The model file names no subsystems; reactions are grouped by the subsystem or pathway that their identifiers have in BiGG, VMH, KEGG or MetaCyc, so a group may be only a fragment of its pathway.

1. Acyl-CoA dehydrogenase (butanoyl-CoA), EC 1.3.99.3
   Butanoyl-CoA + FAD ⇌ Crotonoyl-CoA + FADH2  (cytosol)
   Genes: WP_068325680.1 or WP_068326149.1 or WP_068328616.1 or WP_068328631.1 or WP_068328643.1 or WP_068328931.1 or WP_068329490.1

2. 3-hydroxyacyl-CoA dehydratase (3-hydroxybutanoyl-CoA), EC 4.2.1.55
   (S)-3-Hydroxybutanoyl-CoA ⇌ Crotonoyl-CoA + H2O  (cytosol)
   Genes: WP_068322839.1 or WP_068324606.1 or WP_068325240.1 or WP_068325652.1 or WP_068328420.1 or WP_068328634.1

3. Acyl-CoA dehydrogenase (hexanoyl-CoA), EC 1.3.99.3
   FAD + Hexanoyl-CoA (n-C6:0CoA) ⇌ FADH2 + Trans-Hex-2-enoyl-CoA  (cytosol)
   Genes: WP_068325680.1 or WP_068326149.1 or WP_068328616.1 or WP_068328631.1 or WP_068328643.1 or WP_068328931.1 or WP_068329490.1

4. 3-hydroxyacyl-CoA dehydratase (3-hydroxyhexanoyl-CoA), EC 4.2.1.74
   (S)-3-Hydroxyhexanoyl-CoA ⇌ H2O + Trans-Hex-2-enoyl-CoA  (cytosol)
   Genes: WP_068322839.1 or WP_068324606.1 or WP_068325240.1 or WP_068328420.1 or WP_068328634.1

5. Acyl-CoA dehydrogenase (octanoyl-CoA), EC 1.3.99.3
   FAD + Octanoyl-CoA (n-C8:0CoA) ⇌ FADH2 + Trans-Oct-2-enoyl-CoA  (cytosol)
   Genes: WP_068325680.1 or WP_068326149.1 or WP_068328616.1 or WP_068328643.1 or WP_068328931.1 or WP_068329490.1

6. 3-hydroxyacyl-CoA dehydratase (3-hydroxyoctanoyl-CoA), EC 4.2.1.74
   (S)-3-Hydroxyoctanoyl-CoA ⇌ H2O + Trans-Oct-2-enoyl-CoA  (cytosol)
   Genes: WP_068322839.1 or WP_068324606.1 or WP_068325240.1 or WP_068328420.1 or WP_068328634.1

7. Acyl-CoA dehydrogenase (dodecanoyl-CoA), EC 1.3.99.3
   Dodecanoyl-CoA (n-C12:0CoA) + FAD → Trans-Dodec-2-enoyl-CoA + FADH2  (cytosol)
   Genes: WP_068325680.1 or WP_068326149.1 or WP_068328616.1 or WP_068328643.1 or WP_068328931.1 or WP_068329490.1

8. 3-hydroxyacyl-CoA dehydratase (3-hydroxydodecanoyl-CoA), EC 4.2.1.74
   (S)-3-Hydroxydodecanoyl-CoA ⇌ Trans-Dodec-2-enoyl-CoA + H2O  (cytosol)
   Genes: WP_068322839.1 or WP_068324606.1 or WP_068325240.1 or WP_068328420.1 or WP_068328634.1

9. Acyl-CoA dehydrogenase (tetradecanoyl-CoA), EC 1.3.99.3
   FAD + Tetradecanoyl-CoA (n-C14:0CoA) ⇌ FADH2 + Trans-Tetradec-2-enoyl-CoA  (cytosol)
   Genes: WP_068325680.1 or WP_068326149.1 or WP_068328616.1 or WP_068328643.1 or WP_068328931.1 or WP_068329490.1

10. 3-cis-2-trans-enoyl-CoA isomerase, EC 5.3.3.8
   Tetradecenoyl-CoA (n-C14:1CoA) ⇌ Trans-Tetradec-2-enoyl-CoA  (cytosol)
   Genes: WP_068322839.1 or WP_068325240.1 or WP_068328420.1 or WP_068328634.1

11. 3-hydroxyacyl-CoA dehydratase (3-hydroxytetradecanoyl-CoA), EC 4.2.1.74
   (S)-3-Hydroxytetradecanoyl-CoA ⇌ H2O + Trans-Tetradec-2-enoyl-CoA  (cytosol)
   Genes: WP_068322839.1 or WP_068324606.1 or WP_068325240.1 or WP_068328420.1 or WP_068328634.1

12. Acyl-CoA dehydrogenase (octadecanoyl-CoA)
   FAD + Stearoyl-CoA (n-C18:0CoA) ⇌ FADH2 + Trans-Octadec-2-enoyl-CoA  (cytosol)
   Genes: WP_068325680.1 or WP_068326149.1 or WP_068328616.1 or WP_068328643.1 or WP_068328931.1 or WP_068329490.1

13. 3-cis-2-trans-enoyl-CoA isomerase, EC 5.3.3.8
   Octadecenoyl-CoA (n-C18:1CoA) ⇌ Trans-Octadec-2-enoyl-CoA  (cytosol)
   Genes: WP_068322839.1 or WP_068325240.1 or WP_068328420.1 or WP_068328634.1

14. 3-hydroxyacyl-CoA dehydratase (3-hydroxyoctadecanoyl-CoA), EC 4.2.1.134
   (S)-3-Hydroxyoctadecanoyl-CoA ⇌ H2O + Trans-Octadec-2-enoyl-CoA  (cytosol)
   Genes: WP_068322839.1 or WP_068324606.1 or WP_068325240.1 or WP_068328420.1 or WP_068328634.1

15. 3-cis-2-trans-enoyl-CoA isomerase, EC 5.3.3.8
   Hexadecenoyl-CoA (n-C16:1CoA) ⇌ Trans-Hexadec-2-enoyl-CoA  (cytosol)
   Genes: WP_068322839.1 or WP_068325240.1 or WP_068328420.1 or WP_068328634.1

16. Acyl-CoA dehydrogenase (hexadecanoyl-CoA), EC 1.3.99.3
   FAD + Palmitoyl-CoA (n-C16:0CoA) ⇌ FADH2 + Trans-Hexadec-2-enoyl-CoA  (cytosol)
   Genes: WP_068325680.1 or WP_068326149.1 or WP_068328616.1 or WP_068328643.1 or WP_068328931.1 or WP_068329490.1

17. 3-hydroxyacyl-CoA dehydratase (3-hydroxyhexadecanoyl-CoA), EC 4.2.1.74
   (S)-3-Hydroxyhexadecanoyl-CoA ⇌ H2O + Trans-Hexadec-2-enoyl-CoA  (cytosol)
   Genes: WP_068322839.1 or WP_068324606.1 or WP_068325240.1 or WP_068328420.1 or WP_068328634.1

18. Acetyl-CoA C-acetyltransferase, EC 2.3.1.9
   2 Acetyl-CoA ⇌ Acetoacetyl-CoA + CoA  (cytosol)
   Genes: WP_068324484.1 or WP_068324603.1 or WP_068325252.1 or WP_068325653.1 or WP_068326147.1 or WP_068327343.1 or WP_068327493.1 or WP_068328625.1

19. 3-hydroxyacyl-CoA dehydrogenase (acetoacetyl-CoA), EC 1.1.1.35
   Acetoacetyl-CoA + H+ + NADH ⇌ (S)-3-Hydroxybutanoyl-CoA + NAD+  (cytosol)
   Genes: WP_068324606.1 or WP_068325694.1

20. 3-hydroxyacyl-CoA dehydrogenase (acetoacetyl-CoA), EC 1.1.1.35
   (S)-3-Hydroxybutanoyl-CoA + NAD+ → Acetoacetyl-CoA + H+ + NADH  (cytosol)
   Genes: WP_068324606.1 or WP_068327353.1

21. 3-ketoacyl-CoA thiolase, EC 2.3.1.9
   Acetoacetyl-CoA + CoA → 2 Acetyl-CoA  (cytosol)
   Genes: WP_068324484.1 or WP_068324603.1

22. Acetyl-CoA C-acyltransferase (butanoyl-CoA) (r), EC 2.3.1.9
   Acetyl-CoA + Butanoyl-CoA ⇌ 3-Oxohexanoyl-CoA + CoA  (cytosol)
   Genes: WP_068324484.1 or WP_068324603.1 or WP_068327343.1 or WP_068327493.1

23. 3-hydroxyacyl-CoA dehydrogenase (3-oxohexanoyl-CoA), EC 1.1.1.35
   3-Oxohexanoyl-CoA + H+ + NADH ⇌ (S)-3-Hydroxyhexanoyl-CoA + NAD+  (cytosol)
   Genes: WP_068324606.1 or WP_068325694.1

24. 3-hydroxyacyl-CoA dehydrogenase (3-oxohexanoyl-CoA), EC 1.1.1.35
   (S)-3-Hydroxyhexanoyl-CoA + NAD+ → 3-Oxohexanoyl-CoA + H+ + NADH  (cytosol)
   Genes: WP_068324606.1 or WP_068327353.1

25. Acetyl-CoA C-acyltransferase (hexanoyl-CoA) (r), EC 2.3.1.9
   Acetyl-CoA + Hexanoyl-CoA (n-C6:0CoA) ⇌ 3-Oxooctanoyl-CoA + CoA  (cytosol)
   Genes: WP_068324484.1 or WP_068324603.1 or WP_068327343.1 or WP_068327493.1

26. 3-hydroxyacyl-CoA dehydrogenase (3-oxooctanoyl-CoA), EC 1.1.1.35
   3-Oxooctanoyl-CoA + H+ + NADH ⇌ (S)-3-Hydroxyoctanoyl-CoA + NAD+  (cytosol)
   Genes: WP_068324606.1 or WP_068325694.1

27. 3-hydroxyacyl-CoA dehydrogenase (3-oxooctanoyl-CoA), EC 1.1.1.35
   (S)-3-Hydroxyoctanoyl-CoA + NAD+ → 3-Oxooctanoyl-CoA + H+ + NADH  (cytosol)
   Genes: WP_068324606.1 or WP_068327353.1

28. Acetyl-CoA C-acyltransferase (octanoyl-CoA) (r), EC 2.3.1.9
   Acetyl-CoA + Octanoyl-CoA (n-C8:0CoA) ⇌ 3-Oxodecanoyl-CoA + CoA  (cytosol)
   Genes: WP_068324484.1 or WP_068324603.1 or WP_068327343.1 or WP_068327493.1

29. 3-hydroxyacyl-CoA dehydrogenase (3-oxodecanoyl-CoA), EC 1.1.1.35
   3-Oxodecanoyl-CoA + H+ + NADH ⇌ (S)-3-Hydroxydecanoyl-CoA + NAD+  (cytosol)
   Genes: WP_068324606.1 or WP_068325694.1

30. 3-hydroxyacyl-CoA dehydratase (3-hydroxydecanoyl-CoA), EC 4.2.1.74
   (S)-3-Hydroxydecanoyl-CoA ⇌ Trans-Dec-2-enoyl-CoA + H2O  (cytosol)
   Genes: WP_068322839.1 or WP_068324606.1 or WP_068325240.1 or WP_068328420.1 or WP_068328634.1

31. Acyl-CoA dehydrogenase (decanoyl-CoA), EC 1.3.99.3
   Decanoyl-CoA (n-C10:0CoA) + FAD ⇌ Trans-Dec-2-enoyl-CoA + FADH2  (cytosol)
   Genes: WP_068325680.1 or WP_068326149.1 or WP_068328616.1 or WP_068328643.1 or WP_068328931.1 or WP_068329490.1

32. 3-hydroxyacyl-CoA dehydrogenase (3-oxodecanoyl-CoA), EC 1.1.1.35
   (S)-3-Hydroxydecanoyl-CoA + NAD+ → 3-Oxodecanoyl-CoA + H+ + NADH  (cytosol)
   Genes: WP_068324606.1 or WP_068327353.1

33. Acetyl-CoA C-acyltransferase (dodecanoyl-CoA) (r), EC 2.3.1.9
   Acetyl-CoA + Dodecanoyl-CoA (n-C12:0CoA) ⇌ 3-Oxotetradecanoyl-CoA + CoA  (cytosol)
   Genes: WP_068324484.1 or WP_068324603.1 or WP_068327343.1 or WP_068327493.1

34. 3-hydroxyacyl-CoA dehydrogenase (3-oxotetradecanoyl-CoA), EC 1.1.1.35
   3-Oxotetradecanoyl-CoA + H+ + NADH ⇌ (S)-3-Hydroxytetradecanoyl-CoA + NAD+  (cytosol)
   Genes: WP_068324606.1 or WP_068325694.1

35. 3-hydroxyacyl-CoA dehydrogenase (3-oxotetradecanoyl-CoA), EC 1.1.1.35
   (S)-3-Hydroxytetradecanoyl-CoA + NAD+ → 3-Oxotetradecanoyl-CoA + H+ + NADH  (cytosol)
   Genes: WP_068324606.1 or WP_068327353.1

36. Acetyl-CoA C-acyltransferase (tetradecanoyl-CoA) (r), EC 2.3.1.9
   Acetyl-CoA + Tetradecanoyl-CoA (n-C14:0CoA) ⇌ 3-Oxohexadecanoyl-CoA + CoA  (cytosol)
   Genes: WP_068324484.1 or WP_068324603.1 or WP_068327343.1 or WP_068327493.1

37. 3-hydroxyacyl-CoA dehydrogenase (3-oxohexadecanoyl-CoA), EC 1.1.1.35
   3-Oxohexadecanoyl-CoA + H+ + NADH ⇌ (S)-3-Hydroxyhexadecanoyl-CoA + NAD+  (cytosol)
   Genes: WP_068324606.1 or WP_068325694.1

38. 3-hydroxyacyl-CoA dehydrogenase (3-oxohexadecanoyl-CoA), EC 1.1.1.35
   (S)-3-Hydroxyhexadecanoyl-CoA + NAD+ → 3-Oxohexadecanoyl-CoA + H+ + NADH  (cytosol)
   Genes: WP_068324606.1 or WP_068327353.1

39. Acetyl-CoA acyltransferase (hexadecanoyl-CoA), (r)
   3-Oxooctadecanoyl-CoA + CoA ⇌ Acetyl-CoA + Palmitoyl-CoA (n-C16:0CoA)  (cytosol)
   Genes: WP_068324484.1 or WP_068324603.1 or WP_068327343.1 or WP_068327493.1

40. Acetyl-CoA carboxylase, EC 6.4.1.2
   Acetyl-CoA + ATP + Bicarbonate → ADP + H+ + Malonyl-CoA + Phosphate  (cytosol)
   Genes: WP_068322513.1 and WP_068324978.1

41. Malonyl-CoA-ACP transacylase, EC 2.3.1.86
   Acyl carrier protein + Malonyl-CoA ⇌ CoA + Malonyl-[acyl-carrier protein]  (cytosol)
   Genes: WP_068323191.1

42. Beta-ketoacyl-ACP synthase, EC 2.3.1.86
   Acetyl-ACP + H+ + Malonyl-[acyl-carrier protein] → Acyl carrier protein + Acetoacetyl-ACP + CO2  (cytosol)
   Genes: WP_068323182.1

43. 3-hydroxy-myristoyl-ACP synthesis
   Dodecanoyl-ACP (n-C12:0ACP) + 2 H+ + Malonyl-[acyl-carrier protein] + NADPH → (R)-3-Hydroxytetradecanoyl-[acyl-carrier protein] + Acyl carrier protein + CO2 + NADP+  (cytosol)
   Genes: WP_068323182.1 and WP_068326159.1

44. Malonyl-ACP decarboxylase, EC 4.1.1.87
   H+ + Malonyl-[acyl-carrier protein] → Acetyl-ACP + CO2  (cytosol)
   Genes: WP_068323182.1

45. Acetyl-CoA C-acyltransferase (decanoyl-CoA) (r), EC 2.3.1.9
   3-Oxododecanoyl-CoA + CoA → Acetyl-CoA + Decanoyl-CoA (n-C10:0CoA)  (cytosol)
   Genes: WP_068324484.1 or WP_068324603.1 or WP_068327343.1 or WP_068327493.1

46. 3-hydroxyacyl-CoA dehydrogenase (3-oxododecanoyl-CoA), EC 1.1.1.35
   3-Oxododecanoyl-CoA + H+ + NADH ⇌ (S)-3-Hydroxydodecanoyl-CoA + NAD+  (cytosol)
   Genes: WP_068324606.1 or WP_068325694.1

47. 3-hydroxyacyl-CoA dehydrogenase (3-oxododecanoyl-CoA), EC 1.1.1.35
   (S)-3-Hydroxydodecanoyl-CoA + NAD+ → 3-Oxododecanoyl-CoA + H+ + NADH  (cytosol)
   Genes: WP_068324606.1 or WP_068327353.1

48. 3-hydroxyacyl-CoA dehydrogenase (3-oxooctadecanoyl-CoA), peroxisomal, EC 1.1.1.35
   3-Oxooctadecanoyl-CoA + H+ + NADH ⇌ (S)-3-Hydroxyoctadecanoyl-CoA + NAD+  (cytosol)
   Genes: WP_068324606.1 or WP_068325694.1

49. 3-hydroxyacyl-CoA dehydrogenase (3-oxooctadecanoyl-CoA), EC 1.1.1.35
   (S)-3-Hydroxyoctadecanoyl-CoA + NAD+ → 3-Oxooctadecanoyl-CoA + H+ + NADH  (cytosol)
   Genes: WP_068324606.1

Genes: WP_068324484.1, WP_068324603.1, WP_068325252.1, WP_068325653.1, WP_068326147.1, WP_068327343.1, WP_068327493.1, WP_068328625.1, WP_068322513.1, WP_068324978.1, WP_068325680.1, WP_068326149.1, WP_068328616.1, WP_068328631.1, WP_068328643.1, WP_068328931.1, WP_068329490.1, WP_068322839.1, WP_068325240.1, WP_068328420.1, WP_068328634.1, WP_068324606.1, WP_068325652.1, WP_068325694.1, WP_068327353.1, WP_068323182.1, WP_068326159.1, WP_068323191.1

Subsystem: Membrane Lipid Metabolism